L-threonine biosynthesis in Treponema berlinense

Class: Amino-acid biosynthesis. Proteins placed by automatic annotation (unreviewed entries).

Sub-pathway: L-threonine from L-aspartate
Step 1 of 5: aspartate kinase (EC 2.7.2.4). Genes: SAMN02745152_00627 (A0A1T4LP41)
  L-aspartate + ATP = 4-phospho-L-aspartate + ADP [RHEA:23776]
Step 1 of 5: aspartate kinase (EC 2.7.2.4); homoserine dehydrogenase (EC 1.1.1.3). Genes: SAMN02745152_00614 (A0A1T4LNH8)
  L-aspartate + ATP = 4-phospho-L-aspartate + ADP [RHEA:23776]
  L-homoserine + NAD(+) = L-aspartate 4-semialdehyde + NADH + H(+) [RHEA:15757]
  L-homoserine + NADP(+) = L-aspartate 4-semialdehyde + NADPH + H(+) [RHEA:15761]
Step 5 of 5: threonine synthase (EC 4.2.3.1). Genes: SAMN02745152_00271 (A0A1T4KQW8)
  O-phospho-L-homoserine + H2O = L-threonine + phosphate [RHEA:10840]

Not placed at a step:
Other members. Genes: SAMN02745152_01346 (A0A1T4NV45)
